# O-Antigen nucleotide sugar biosynthesis - Actinocatenispora sera
KEGG pathway aser00541
Organism: Actinocatenispora sera (Prokaryotes > Bacteria > Actinomycetota > Actinocatenispora)
The steps and any description are KEGG's general ones. This genome's genes are matched to them by orthology.
Class: Metabolism > Glycan biosynthesis and metabolism

[Reactions]
  UDP-glucose => UDP-glucuronate. UDP-glucose + H2O + 2 NAD+ <=> UDP-glucuronate + 2 NADH + 2 H+ (R00286, EC 1.1.1.22). Catalysed by UDPglucose 6-dehydrogenase: Asera_24770.
  dTDP-glucose => dTDP-4-oxo-6-deoxy-D-glucose. dTDP-glucose <=> dTDP-4-oxo-6-deoxy-D-glucose + H2O (R06513, EC 4.2.1.46). Catalysed by dTDP-glucose 4,6-dehydratase: Asera_42400.
  CDP-3,6-dideoxy-D-glucose <=> CDP-3,6-dideoxy-D-mannose (R04266, EC 5.1.3.10). Catalysed by CDP-paratose 2-epimerase: Asera_17100.
  UDP-N-acetyl-alpha-D-glucosamine => UDP-N-acetyl-2-amino-2-deoxy-D-glucuronate. UDP-N-acetyl-alpha-D-glucosamine + 2 NAD+ + H2O <=> UDP-N-acetyl-2-amino-2-deoxy-D-glucuronate + 2 NADH + 2 H+ (R00421, EC 1.1.1.136). Catalysed by UDP-N-acetyl-D-glucosamine dehydrogenase: Asera_56760.
  dTDP-4-dehydro-beta-L-rhamnose => dTDP-L-rhamnose. dTDP-L-rhamnose + NADP+ <=> dTDP-4-dehydro-beta-L-rhamnose + NADPH + H+ (R02777, EC 1.1.1.133). Catalysed by dTDP-4-dehydrorhamnose reductase: Asera_47030.
  D-Mannose 1-phosphate <=> GDP-mannose. GTP + D-Mannose 1-phosphate <=> Diphosphate + GDP-mannose (R00885, EC 2.7.7.13). Catalysed by mannose-1-phosphate guanylyltransferase: Asera_24960.
  D-Glucose 1-phosphate <=> UDP-glucose. UTP + D-Glucose 1-phosphate <=> Diphosphate + UDP-glucose (R00289, EC 2.7.7.9). Catalysed by UTP--glucose-1-phosphate uridylyltransferase: Asera_03070, Asera_47980.
  N-Acetyl-alpha-D-glucosamine 1-phosphate => UDP-N-acetyl-alpha-D-glucosamine. UTP + N-Acetyl-alpha-D-glucosamine 1-phosphate <=> Diphosphate + UDP-N-acetyl-alpha-D-glucosamine (R00416, EC 2.7.7.23). Catalysed by bifunctional UDP-N-acetylglucosamine pyrophosphorylase / glucosamine-1-phosphate N-acetyltransferase: glmU (Asera_02530).
